Lysine metabolism in Desmospora sp 8437
Subsystem of AGORA2 Desmospora sp 8437, a genome-scale metabolic model of Desmospora sp 8437, version 2.01. It holds 9 reactions and 8 genes.

1. 3-aminobutyryl-CoA ammonia-lyase (3ABUTCOAL), EC 4.3.1.14
   L-3-Aminobutyryl-CoA + H+ → crotonoyl-CoA(4-) + Ammonium  (cytosol)

2. N-acetyl-L,L-diaminopimelate deacetylase (DAPDA), EC 3.5.1.47
   H2O + N6-Acetyl-LL-2,6-diaminoheptanedioate ⇌ LL-2,6-Diaminoheptanedioate + Acetate  (cytosol)
   Genes: HMPREF9374_RS14780

3. diaminopimelate epimerase (DAPE), EC 5.1.1.7
   LL-2,6-Diaminoheptanedioate ⇌ meso-2,6-Diaminoheptanedioate  (cytosol)
   Genes: HMPREF9374_RS04260

4. diaminopimelate decarboxylase (DAPDC), EC 4.1.1.20
   meso-2,6-Diaminoheptanedioate + H+ → CO2 + L-lysine  (cytosol)
   Genes: HMPREF9374_RS01625

5. Lysine 2,3-aminomutase (EC 5.4.3.2) (LYSAM)
   L-lysine ⇌ (3S)-3,6-Diaminohexanoate  (cytosol)
   Genes: HMPREF9374_RS10700 or HMPREF9374_RS07170

6. (3S)-3,6-Diaminohexanoate 5,6-aminomutase (36DAHXI), EC 5.4.3.3
   (3S)-3,6-Diaminohexanoate ⇌ (3S,5S)-3,5-Diaminocaproate  (cytosol)
   Genes: HMPREF9374_RS10680 or HMPREF9374_RS10685

7. L-3,5-diaminohexanoate dehydrogenase (35DACAPDH), EC 1.4.1.11
   (3S,5S)-3,5-Diaminocaproate + H2O + NAD+ ⇌ 3-keto-5-aminohexanoate + 2 H+ + NADH + Ammonium  (cytosol)

8. lysine decarboxylase (LYSDC), EC 4.1.1.18
   H+ + L-lysine → 1,5-Diaminopentane + CO2  (cytosol)
   Genes: HMPREF9374_RS04740

9. L-2-Amino-6-oxopimelate conversion to 2,3,4,5-Tetrahydrodipicolinate (spontaneous) (L2A6ODs)
   L-2-Amino-6-oxopimelate → H2O + H+ + 2,3,4,5-Tetrahydrodipicolinate  (cytosol)

Genes: HMPREF9374_RS10680, HMPREF9374_RS10685, HMPREF9374_RS14780, HMPREF9374_RS01625, HMPREF9374_RS04260, HMPREF9374_RS10700, HMPREF9374_RS07170, HMPREF9374_RS04740